# Protein biosynthesis > ribosome biogenesis > rRNA biosynthesis > post-transcriptional rRNA modification > pseudouridylation > rRNA pseudouridine synthase (RsuA)

Organism: Magnolia biondii
Source: MapMan bin assignment (PLAZA 5.0)

Genes assigned to this bin (1):
- MBI18_g02633_MAGBIO

Identifier: 17.1.1.2.2.2
Parent bin: Protein biosynthesis > ribosome biogenesis > rRNA biosynthesis > post-transcriptional rRNA modification > pseudouridylation
